A KEGG organism pathway
Organism: Danio rerio (zebrafish) (Eukaryotes > Animals > Fishes > Cypriniformes)
Genes are placed on KEGG's reference pathway by orthology. The organism may not use every step.

Interactions and regulation:
- gsk3ba/gsk3bb inhibits ccnd1 group (ccnd1, ccnd3, ccnd2b, ccnd2a) by phosphorylation.
- The complex of rbl1 + e2f5/e2f4 + tfdp2/tfdp1b/tfdp1a represses expression of myca/mycb.
- myca/mycb inhibits zbtb17.
- The complex of smad10b group (smad10b, smad4a, smad10a, smad4b) + smad2/smad3b/smad3a represses expression of myca/mycb.
- The complex of smad10b group + smad2/smad3b/smad3a induces expression of cdkn1a/cdkn1d.
- cdkn1a/cdkn1d inhibits the complex of cdk6/cdk21/cdk4 + ccnd1 group, the complex of cdk2 + ccne1/ccne2 and the complex of cdk2 + ccna2/ccna1.
- The complex of cdk6/cdk21/cdk4 + ccnd1 group inhibits rbl2/rbl1 and rb1 by phosphorylation.
- rbl2/rbl1 dissociates from the complex of tfdp2/tfdp1b/tfdp1a + e2f5/e2f4.
- rb1 dissociates from the complex of tfdp2/tfdp1b/tfdp1a + e2f1/e2f2/e2f3.
- The complex of tfdp2/tfdp1b/tfdp1a + e2f1/e2f2/e2f3 induces expression of ccne1/ccne2.
- The complex of cdk2 + ccne1/ccne2 inhibits cdkn1cb group (cdkn1cb, cdkn1bb, cdkn1ca, cdkn1ba) and rb1 by phosphorylation.
- cdkn1cb group binds the complex of cdk6/cdk21/cdk4 + ccnd1 group.
- cdkn1cb group inhibits the complex of cdk2 + ccna2/ccna1.
- The complex of cdk2 + ccna2/ccna1 inhibits cdc6, rb1, e2f1/e2f2/e2f3 and fzr1b/fzr1a by phosphorylation.
- tgfb1a group (tgfb1a, tgfb2, tgfb3, tgfb5, tgfb1b) indirectly activates smad2/smad3b/smad3a.
- The complex of cul1a group (cul1a, skp1, cul1b, rbx1) + skp2 inhibits cdkn1cb group and cdkn1a/cdkn1d by ubiquitination.
- mdm2 inhibits rb1 and tp53.
- tp53 induces expression of cdkn1a/cdkn1d and gadd45aa group (gadd45aa, gadd45ga, gadd45ba, gadd45gb.1, gadd45ab, gadd45bb).
- gadd45aa group activates pcna.
- gadd45aa group inhibits ccnb2 group (ccnb2, ccnb1l, ccnb1, ccnb3).
- pcna inhibits the complex of cdk6/cdk21/cdk4 + ccnd1 group.
- ep300a group (ep300a, ep300b, crebbpa, crebbpb) activates tp53.
- prkdc activates tp53 by phosphorylation.
- atm/atr activates tp53 and chek2/chek1 by phosphorylation.
- chek2/chek1 activates tp53 by phosphorylation.
- chek2/chek1 inhibits cdc25b by phosphorylation.
- cdc25b activates cdk1 by dephosphorylation.
- ttk activates mad1l1 by phosphorylation.
- mad1l1 activates mad2l2/mad2l1.
- cdkn2c inhibits the complex of cdk6/cdk21/cdk4 + ccnd1 group.
- cdkn2d inhibits the complex of cdk6/cdk21/cdk4 + ccnd1 group.
- bub1 binds bub3.
- ywhag1 group (ywhag1, ywhabl, ywhae1, ywhaba, ywhaqb, ywhaz, ywhaqa, ywhabb, ywhah, ywhae2, ywhag2) binds cdc25b.
- The complex of bub1bb + mad2l2/mad2l1 + bub3 inhibits anapc2 group (anapc2, cdc27, anapc5, cdc23, cdc26, anapc4, anapc16, anapc7, cdc16, anapc1, anapc13, anapc15, anapc11, anapc10).
- The complex of cdc20 + anapc2 group inhibits pttg1 by ubiquitination.
- The complex of cdc20 + anapc2 group indirectly activates the complex of fzr1b/fzr1a + anapc2 group.
- pttg1 inhibits espl1.
- espl1 inhibits the complex of smc3 + stag2b group (stag2b, stag1b, stag1a, stag2a, si:ch211-269e2.1) + rad21a/rad21b/rad21l1 + smc1al/smc1a/smc1b.
- The complex of fzr1b/fzr1a + anapc2 group inhibits plk1 by ubiquitination.
- plk1 activates cdc25b by phosphorylation.
- plk1 inhibits pkmyt1 by phosphorylation.
- pkmyt1 inhibits cdk1 by phosphorylation.
- The complex of cdk7 + ccnh activates cdk1 and cdk2 by phosphorylation.
- The complex of cdk1 + ccna2/ccna1 phosphorylates rb1.
- The complex of cdk1 + ccnb2 group activates plk1 by phosphorylation.
- The complex of cul1a group + skp2 inhibits the complex of cdk2 + ccne1/ccne2 by ubiquitination.
- abl1 binds rb1.
- hdac1 binds rb1.
- wee1/wee2 inhibits cdk1 by phosphorylation.
- The complex of fbxo5 + anapc2 group inhibits fzr1b/fzr1a.
- cdc14b/cdc14aa/cdc14ab activates the complex of fzr1b/fzr1a + anapc2 group by dephosphorylation.
- tp53 represses expression of cdkn1a/cdkn1d.
- cdkn1a/cdkn1d indirectly inhibits fbxo5.

Genes:
- abl1 (100000720): tyrosine-protein kinase ABL1 isoform X1 [K06619; EC 2.7.10.2]
- cdkn1cb (100004175): cyclin-dependent kinase inhibitor 1C-like [K09993]
- ppp2r5ca (100005981): serine/threonine-protein phosphatase 2A 56 kDa regulatory subunit gamma isoform [K11584]
- cdk6 (100034507): cyclin-dependent kinase 6 [K02091; EC 2.7.11.22]
- pkmyt1 (100049158): membrane-associated tyrosine- and threonine-specific cdc2-inhibitory kinase [K06633; EC 2.7.11.1]
- waplb (100141368): wings apart-like protein homolog [K25163]
- mcm3l (100147915): MCM3 minichromosome maintenance deficient 3 (S. cerevisiae), like [K02541; EC 5.6.2.3]
- fzr1b (100148604): fizzy-related protein homolog isoform X1 [K03364]
- smad10b (100151181): mothers against decapentaplegic homolog 4 isoform X1 [K04501]
- cdkn1a (100151416): cyclin-dependent kinase inhibitor 1 [K06625]
- cdkn1d (100151464): cyclin-dependent kinase inhibitor 1D [K06625]
- bub1 (100307076): mitotic checkpoint serine/threonine-protein kinase BUB1 isoform X1 [K02178; EC 2.7.11.1]
- pttg1 (100307086): securin [K06635]
- anapc2 (100318335): anaphase-promoting complex subunit 2 [K03349]
- rbl2 (100331892): retinoblastoma-like protein 2 isoform X1 [K16332]
- cdkn2d (100333252): cyclin-dependent kinase 4 inhibitor D [K06623]
- esco1 (100333282): N-acetyltransferase ESCO1 isoform X2 [K11268; EC 2.3.1.-]
- mtbp (100534898): mdm2-binding protein [K26116]
- si:ch211-269e2.1 (100537961): cohesin subunit SA-2 [K06671]
- e2f1 (101885420): transcription factor E2F1 [K17454]
- mad2l1bp (101886806): MAD2L1-binding protein [K26093]
- ywhag1 (117604): 14-3-3 protein gamma-1 [K16198]
- ccna2 (192295): cyclin-A2 [K06627]
- hdac1 (192302): histone deacetylase 1 [K06067; EC 3.5.1.98]
- mcm3 (192323): DNA replication licensing factor MCM3 [K02541; EC 5.6.2.3]
- mcm7 (192333): DNA replication licensing factor MCM7 [K02210; EC 5.6.2.3]
- mcm2 (192338): DNA replication licensing factor MCM2 [K02540; EC 5.6.2.3]
- plk1 (280649): serine/threonine-protein kinase PLK1 [K06631; EC 2.7.11.21]
- mcm5 (286747): DNA replication licensing factor MCM5 [K02209; EC 5.6.2.3]
- ccne1 (30188): G1/S-specific cyclin-E1 [K06626]
- ccnd1 (30222): G1/S-specific cyclin-D1 [K04503]
- cdc27 (30450): cell division cycle protein 27 homolog [K03350]
- tp53 (30590): cellular tumor antigen p53 isoform 2 [K04451]
- mdm2 (30637): E3 ubiquitin-protein ligase Mdm2 isoform 1 [K06643; EC 2.3.2.27]
- smad2 (30639): mothers against decapentaplegic homolog 2 [K04500]
- gsk3ba (30654): glycogen synthase kinase-3 beta [K03083; EC 2.7.11.26]
- pcna (30678): proliferating cell nuclear antigen [K04802]
- myca (30686): transcriptional regulator Myc-A [K04377]
- ttk (317763): dual specificity protein kinase Ttk [K08866; EC 2.7.12.1]
- ywhabl (321729): tyrosine 3-monooxygenase/tryptophan 5-monooxygenase activation protein, beta polypeptide like [K16197]
- ywhae1 (322060): tyrosine 3-monooxygenase/tryptophan 5-monooxygenase activation protein, epsilon polypeptide 1 [K06630]
- rad21a (322275): double-strand-break repair protein rad21 homolog A [K06670]
- anapc5 (322854): anaphase-promoting complex subunit 5 [K03352]
- ywhaba (323055): 14-3-3 protein beta/alpha-A [K16197]
- atrx (323299): transcriptional regulator ATRX [K10779]
- cul1a (323883): cullin-1a [K03347]
- orc6 (324256): origin recognition complex subunit 6 [K02608]
- smc3 (324475): structural maintenance of chromosomes protein 3 [K06669]
- smad3b (326283): mothers against decapentaplegic homolog 3b [K23605]
- wee1 (327060): wee1-like protein kinase [K06632; EC 2.7.11.1]
- knl1 (327226): kinetochore scaffold 1 isoform X1 [K11542]
- wee2 (327471): wee1-like protein kinase 2 isoform 2 [K06632; EC 2.7.11.1]
- orc3 (334315): origin recognition complex subunit 3 [K02605]
- ywhaqb (335195): tyrosine 3-monooxygenase/tryptophan 5-monooxygenase activation protein, theta polypeptide b [K16197]
- ywhaz (336610): 14-3-3 protein zeta/delta [K16197]
- chek2 (336998): serine/threonine-protein kinase Chk2 [K06641; EC 2.7.11.1]
- mcm4 (337598): DNA replication licensing factor MCM4 [K02212; EC 5.6.2.3]
- tfdp2 (338204): transcription factor Dp-2 [K09392]
- tgfb1a (359834): transforming growth factor, beta 1a precursor [K13375]
- ccnb2 (368316): G2/mitotic-specific cyclin-B2 [K21770]
- cdkn1bb (368329): cyclin dependent kinase inhibitor 1Bb [K06624]
- tgfb2 (369194): transforming growth factor beta-2 proprotein precursor [K13376]
- tgfb3 (369195): transforming growth factor beta-3 proprotein precursor [K13377]
- ppp2r5eb (373878): protein phosphatase 2, regulatory subunit B', epsilon isoform b [K11584]
- ppp2r5ea (373881): protein phosphatase 2, regulatory subunit B', epsilon isoform a [K11584]
- mycb (393141): transcriptional regulator Myc-B [K04377]
- cdc14b (393148): dual specificity protein phosphatase CDC14B [K06639; EC 3.1.3.16, 3.1.3.48]
- chek1 (393162): serine/threonine-protein kinase Chk1 [K02216; EC 2.7.11.1]
- fzr1a (393223): fizzy/cell division cycle 20 related 1a [K03364]
- gadd45aa (393548): growth arrest and DNA-damage-inducible, alpha, a [K04402]
- trip13 (393554): pachytene checkpoint protein 2 homolog [K22399]
- skp1 (393716): S-phase kinase-associated protein 1 [K03094]
- tfdp1b (393749): transcription factor Dp-1b [K04683]
- ppp2cab (393885): serine/threonine-protein phosphatase 2A catalytic subunit alpha isoform [K04382; EC 3.1.3.16]
- mad1l1 (393886): mitotic spindle assembly checkpoint protein MAD1 [K06679]
- cdc23 (393907): cell division cycle protein 23 homolog [K03355]
- pds5a (393967): sister chromatid cohesion protein PDS5 homolog A [K11267]
- cdc14aa (394124): cell division cycle 14Aa [K06639; EC 3.1.3.16, 3.1.3.48]
- cdkn1ca (399483): cyclin dependent kinase inhibitor 1Ca [K09993]
- ywhaqa (399487): tyrosine 3-monooxygenase/tryptophan 5-monooxygenase activation protein, theta polypeptide a [K16197]
- cdc6 (402825): cell division control protein 6 homolog [K02213]
- cdkn1ba (402862): cyclin-dependent kinase inhibitor 1Ba [K06624]
- e2f5 (402908): transcription factor E2F5 isoform 1 [K04682]
- gadd45ga (402991): growth arrest and DNA-damage-inducible, gamma a [K04402]
- bub3 (403012): mitotic checkpoint protein BUB3 [K02180]
- smc1al (403060): structural maintenance of chromosomes 1A, like [K06636]
- atm (403064): serine-protein kinase ATM [K04728; EC 2.7.11.1]
- ccna1 (404206): cyclin-A1 [K06627]
- cdk7 (405897): cyclin-dependent kinase 7 [K02202; EC 2.7.11.22, 2.7.11.23]
- gadd45ba (406304): growth arrest and DNA-damage-inducible, beta a [K04402]
- cdc20 (406353): cell division cycle protein 20 homolog [K03363]
- ywhabb (406419): 14-3-3 protein beta/alpha-B [K16197]
- ywhah (406443): 14-3-3 protein eta [K16198]
- orc4 (406462): origin recognition complex subunit 4 [K02606]
- orc5 (406479): origin recognition complex subunit 5 [K02607]
- gadd45gb.1 (406507): growth arrest and DNA-damage-inducible, gamma b, tandem duplicate 1 [K04402]
- ppp2cb (406582): serine/threonine-protein phosphatase 2A catalytic subunit beta isoform [K04382; EC 3.1.3.16]
- ppp2r5d (406610): serine/threonine-protein phosphatase 2A 56 kDa regulatory subunit delta isoform [K11584]
- ppp2r1ba (406685): protein phosphatase 2, regulatory subunit A, beta A [K03456]
- cdc45 (406695): cell division control protein 45 homolog [K06628]
- cdk2 (406715): cyclin-dependent kinase 2 [K02206; EC 2.7.11.22]
- hdac8 (406740): histone deacetylase 8 [K11405; EC 3.5.1.98]
- e2f4 (406741): transcription factor E2F4 [K04682]
- tfdp1a (406813): transcription factor Dp-1a [K04683]
- cul1b (406816): cullin-1b [K03347]
- ccne2 (415165): G1/S-specific cyclin-E2 [K06626]
- gadd45ab (431763): growth arrest and DNA-damage-inducible, alpha, b [K04402]
- ndc80 (445386): kinetochore protein NDC80 homolog [K11547]
- fbxo5 (445392): F-box only protein 5 [K10292]
- esco2 (445395): N-acetyltransferase ESCO2 [K11268; EC 2.3.1.-]
- ticrr (445411): treslin [K26117]
- cdc26 (445501): anaphase-promoting complex subunit CDC26 isoform X1 [K03359]
- ccnb1l (447870): cyclin B1, like [K05868]
- ppp2r1bb (449548): serine/threonine-protein phosphatase 2A 65 kDa regulatory subunit A beta isoform [K03456]
- rbx1 (449846): E3 ubiquitin-protein ligase RBX1 [K03868; EC 2.3.2.32]
- ccnd3 (449996): G1/S-specific cyclin-D3 [K10152]
- ddx11 (492353): ATP-dependent DNA helicase DDX11 [K11273; EC 5.6.2.7]
- cdc7 (492768): cell division cycle 7-related protein kinase [K02214; EC 2.7.11.1]
- anapc4 (494046): anaphase-promoting complex subunit 4 isoform X1 [K03351]
- gadd45bb (497646): growth arrest and DNA-damage-inducible, beta b [K04402]
- ywhae2 (503763): tyrosine 3-monooxygenase/tryptophan 5-monooxygenase activation protein, epsilon polypeptide 2 [K06630]
- ccnh (541325): cyclin-H [K06634]
- mad2l2 (550258): mitotic spindle assembly checkpoint protein MAD2B [K13728]
- mad2l1 (550434): mitotic spindle assembly checkpoint protein MAD2A [K02537]
- anapc16 (550576): anaphase-promoting complex subunit 16 [K25229]
- ppp2caa (550585): protein phosphatase 2 catalytic subunit alpha A [K04382; EC 3.1.3.16]
- wapla (553345): wings apart-like protein homolog [K25163]
- orc1 (554509): origin recognition complex subunit 1 [K02603]
- cdkn2c (555797): cyclin-dependent kinase 4 inhibitor C [K06622]
- ppp2r5cb (557208): protein phosphatase 2, regulatory subunit B', gamma b isoform 1 [K11584]
- gsk3bb (557882): glycogen synthase kinase 3 beta, genome duplicate b [K03083; EC 2.7.11.26]
- anapc7 (558402): anaphase-promoting complex subunit 7 [K03354]
- smad4a (559111): mothers against decapentaplegic homolog 4a [K04501]
- ep300a (559273): histone acetyltransferase p300 isoform X1 [K04498; EC 2.3.1.48]
- cdca5 (559398): sororin [K17390]
- smc1a (559665): structural maintenance of chromosomes protein 1A [K06636]
- tgfb5 (559723): transforming growth factor beta-2 proprotein [K13376]
- smad10a (560317): uncharacterized protein LOC560317 isoform 1 [K04501]
- ywhag2 (560560): 14-3-3 protein gamma-1 [K16198]
- stag2b (560751): cohesin subunit SA-2 isoform X1 [K06671]
- cdc16 (562014): cell division cycle protein 16 homolog [K03353]
- ppp2r5b (562282): serine/threonine-protein phosphatase 2A 56 kDa regulatory subunit beta isoform [K11584]
- prkdc (562283): DNA-dependent protein kinase catalytic subunit [K06642; EC 2.7.11.1]
- ppp2r5a (562460): serine/threonine-protein phosphatase 2A 56 kDa regulatory subunit alpha isoform [K11584]
- stag1b (563669): cohesin subunit SA-1 [K06671]
- skp2 (563708): S-phase kinase-associated protein 2 [K03875]
- tgfb1b (563884): transforming growth factor beta-1 proprotein [K13375]
- stag1a (564533): cohesin subunit SA-1a [K06671]
- zbtb17 (564967): zinc finger and BTB domain-containing protein 17 isoform X1 [K10500]
- mcm6l (564982): MCM6 minichromosome maintenance deficient 6, like [K02542; EC 5.6.2.3]
- ccnd2b (565038): G1/S-specific cyclin-D2b [K10151]
- pds5b (565592): sister chromatid cohesion protein PDS5 homolog B [K11267]
- ep300b (565612): histone acetyltransferase p300 isoform X1 [K04498; EC 2.3.1.48]
- cdc14ab (565969): dual specificity protein phosphatase CDC14AB [K06639; EC 3.1.3.16, 3.1.3.48]
- mcm6 (566409): DNA replication licensing factor MCM6 [K02542; EC 5.6.2.3]
- dbf4b (566753): uncharacterized protein dbf4b [K06629]
- cdt1 (566787): DNA replication factor Cdt1 isoform X2 [K10727]
- rad21b (566831): RAD21 cohesin complex component b [K06670]
- crebbpa (566841): CREB-binding protein isoform X1 [K04498; EC 2.3.1.48]
- bub1bb (567006): mitotic checkpoint serine/threonine-protein kinase BUB1 beta [K06637; EC 2.7.11.1]
- crebbpb (567111): CREB binding protein b [K04498; EC 2.3.1.48]
- stag2a (567168): cohesin subunit SA-2a [K06671]
- atr (567770): serine/threonine-protein kinase ATR isoform X2 [K06640; EC 2.7.11.1]
- atrxl (568580): transcriptional regulator ATRX [K10779]
- anapc1 (568795): anaphase-promoting complex subunit 1 isoform X2 [K03348]
- e2f2 (568846): transcription factor E2F2 [K09389]
- anapc13 (569473): anaphase-promoting complex subunit 13 [K12456]
- cdk21 (569515): cyclin-dependent kinase 6-like [K02091; EC 2.7.11.22]
- nipbla (570900): nipped-B-like protein A [K06672]
- rad21l1 (571082): double-strand-break repair protein rad21-like protein 1 [K06670]
- cdc25b (57925): M-phase inducer phosphatase 2 [K05866; EC 3.1.3.48]
- ccnb1 (58025): G2/mitotic-specific cyclin-B1 [K05868]
- smad3a (58092): mothers against decapentaplegic homolog 3a [K23605]
- anapc15 (751740): anaphase-promoting complex subunit 15 [K25228]
- ccnb3 (767751): G2/mitotic-specific cyclin-B3 [K21771]
- anapc11 (768140): anaphase-promoting complex subunit 11 [K03358]
- orc2 (768161): origin recognition complex subunit 2 [K02604]
- cdk4 (777730): cyclin-dependent kinase 4 [K02089; EC 2.7.11.22]
- rb1 (777733): retinoblastoma-associated protein [K06618]
- sgo1 (791138): shugoshin 1 [K11580]
- e2f3 (791146): transcription factor E2F3 [K06620]
- aurkb (791894): aurora kinase B [K11479; EC 2.7.11.1]
- nipblb (794108): nipped-B-like protein B [K06672]
- mau2 (794129): MAU2 chromatid cohesion factor homolog [K11266]
- smad4b (794669): mothers against decapentaplegic homolog 4 [K04501]
- rbl1 (795522): retinoblastoma-like protein 1 [K04681]
- smc1b (797354): structural maintenance of chromosomes protein 1B [K06636]
- espl1 (797406): separin isoform X1 [K02365; EC 3.4.22.49]
- anapc10 (798352): anaphase-promoting complex subunit 10 isoform X1 [K03357]
- dbf4 (799015): protein DBF4 homolog A [K06629]
- ccnd2a (799608): G1/S-specific cyclin-D2a [K10151]
- cdk1 (80973): cyclin-dependent kinase 1 [K02087; EC 2.7.11.22, 2.7.11.23]

Name of this pathway: Cell cycle - Danio rerio (zebrafish)
KEGG pathway dre04110
Class: Cellular Processes > Cell growth and death

Mitotic cell cycle progression is accomplished through a reproducible sequence of events, DNA replication (S phase) and mitosis (M phase) separated temporally by gaps known as G1 and G2 phases. Cyclin-dependent kinases (CDKs) are key regulatory enzymes, each consisting of a catalytic CDK subunit and an activating cyclin subunit. CDKs regulate the cell's progression through the phases of the cell cycle by modulating the activity of key substrates. Downstream targets of CDKs include transcription factor E2F and its regulator Rb. Precise activation and inactivation of CDKs at specific points in the cell cycle are required for orderly cell division. Cyclin-CDK inhibitors (CKIs), such as p16Ink4a, p15Ink4b, p27Kip1, and p21Cip1, are involved in the negative regulation of CDK activities, thus providing a pathway through which the cell cycle is negatively regulated. Eukaryotic cells respond to DNA damage by activating signaling pathways that promote cell cycle arrest and DNA repair. In response to DNA damage, the checkpoint kinase ATM phosphorylates and activates Chk2, which in turn directly phosphorylates and activates p53 tumor suppressor protein. p53 and its transcriptional targets play an important role in both G1 and G2 checkpoints. ATR-Chk1-mediated protein degradation of Cdc25A protein phosphatase is also a mechanism conferring intra-S-phase checkpoint activation.

Related pathways:
- DNA replication; MAPK signaling pathway; Ubiquitin mediated proteolysis; Apoptosis

References:
- Matsuoka S et al. D-type cyclin-binding regions of proliferating cell nuclear antigen. J Biol Chem 269:11030-6 (1994) PMID:7908906
- Welch PJ and Wang JY. A C-terminal protein-binding domain in the retinoblastoma protein regulates nuclear c-Abl tyrosine kinase in the cell cycle. Cell 75:779-90 (1993) PMID:8242749
- Macaluso M et al. Rb family proteins as modulators of gene expression and new aspects regarding the interaction with chromatin remodeling enzymes. Oncogene 25:5263-7 (2006) doi:10.1038/sj.onc.1209680
- Cobrinik D. Pocket proteins and cell cycle control. Oncogene 24:2796-809 (2005) doi:10.1038/sj.onc.1208619
- Boutros R et al. CDC25 phosphatases in cancer cells: key players? Good targets? Nat Rev Cancer 7:495-507 (2007) doi:10.1038/nrc2169
- Diehl JA et al. Glycogen synthase kinase-3beta regulates cyclin D1 proteolysis and subcellular localization. Genes Dev 12:3499-511 (1998) PMID:9832503
- Klein EA and Assoian RK. Transcriptional regulation of the cyclin D1 gene at a glance. J Cell Sci 121:3853-7 (2008) doi:10.1242/jcs.039131
- Sherr CJ and Roberts JM. CDK inhibitors: positive and negative regulators of G1-phase progression. Genes Dev 13:1501-12 (1999) doi:10.1101/gad.13.12.1501
- Shi Y and Massague J. Mechanisms of TGF-beta signaling from cell membrane to the nucleus. Cell 113:685-700 (2003) doi:10.1016/S0092-8674(03)00432-X
- Kamura T et al. Degradation of p57Kip2 mediated by SCFSkp2-dependent ubiquitylation. Proc Natl Acad Sci U S A 100:10231-6 (2003) doi:10.1073/pnas.1831009100
- Bond M et al. Biphasic effect of p21Cip1 on smooth muscle cell proliferation: role of PI 3-kinase and Skp2-mediated degradation. Cardiovasc Res 69:198-206 (2006) doi:10.1016/j.cardiores.2005.08.020
- Harris SL and Levine AJ. The p53 pathway: positive and negative feedback loops. Oncogene 24:2899-908 (2005) doi:10.1038/sj.onc.1208615
- Vogelstein B et al. Surfing the p53 network. Nature 408:307-10 (2000) doi:10.1038/35042675
- Smith ML et al. Interaction of the p53-regulated protein Gadd45 with proliferating cell nuclear antigen. Science 266:1376-80 (1994) PMID:7973727
- Petersen BO et al. Phosphorylation of mammalian CDC6 by cyclin A/CDK2 regulates its subcellular localization. EMBO J 18:396-410 (1999) PMID:9889196
- Sheu YJ and Stillman B. Cdc7-Dbf4 phosphorylates MCM proteins via a docking site-mediated mechanism to promote S phase progression. Mol Cell 24:101-13 (2006) doi:10.1016/j.molcel.2006.07.033
- Martinez AM et al. Dual phosphorylation of the T-loop in cdk7: its role in controlling cyclin H binding and CAK activity. EMBO J 16:343-54 (1997) PMID:9029154
- Lolli G and Johnson LN. CAK-Cyclin-dependent Activating Kinase: a key kinase in cell cycle control and a target for drugs? Cell Cycle 4:572-7 (2005) doi:10.4161/cc.4.4.1607
- Musacchio A and Salmon ED. The spindle-assembly checkpoint in space and time. Nat Rev Mol Cell Biol 8:379-93 (2007) doi:10.1038/nrm2163
- Uhlmann F. Chromosome cohesion and separation: from men and molecules. Curr Biol 13:R104-14 (2003) doi:10.1016/S0960-9822(03)00039-3
- Stegmeier F and Amon A. Closing mitosis: the functions of the Cdc14 phosphatase and its regulation. Annu Rev Genet 38:203-32 (2004) doi:10.1146/annurev.genet.38.072902.093051
- Moustakas A and Kardassis D. Regulation of the human p21/WAF1/Cip1 promoter in hepatic cells by functional interactions between Sp1 and Smad family members. Proc Natl Acad Sci U S A 95:6733-8 (1998) PMID:9618481
- de Boer HR et al. Controlling the response to DNA damage by the APC/C-Cdh1. Cell Mol Life Sci 73:949-60 (2016) doi:10.1007/s00018-015-2096-7
- Qiao X et al. APC/C-Cdh1: from cell cycle to cellular differentiation and genomic integrity. Cell Cycle 9:3904-12 (2010) doi:10.4161/cc.9.19.13585
